# Citrate cycle (TCA cycle) - Trifolium pratense (red clover)
KEGG pathway tpra00020
Organism: Trifolium pratense (red clover) (Eukaryotes > Plants > Eudicots > Pea family)
Projected from a reference pathway through KEGG orthologs, so not all of it need apply to this organism.
Class: Metabolism > Carbohydrate metabolism

The citrate cycle (TCA cycle, Krebs cycle) is an important aerobic pathway for the final steps of the oxidation of carbohydrates and fatty acids. The cycle starts with acetyl-CoA, the activated form of acetate, derived from glycolysis and pyruvate oxidation for carbohydrates and from beta oxidation of fatty acids. The two-carbon acetyl group in acetyl-CoA is transferred to the four-carbon compound of oxaloacetate to form the six-carbon compound of citrate. In a series of reactions two carbons in citrate are oxidized to CO2 and the reaction pathway supplies NADH for use in the oxidative phosphorylation and other metabolic processes. The pathway also supplies important precursor metabolites including 2-oxoglutarate. At the end of the cycle the remaining four-carbon part is transformed back to oxaloacetate. According to the genome sequence data, many organisms seem to lack genes for the full cycle, but contain genes for specific segments.

Citrate cycle (TCA cycle, Krebs cycle) (module M00009, complete in this genome):
1) Acetyl-CoA + Oxaloacetate <=> Citrate. Citrate + CoA <=> Acetyl-CoA + H2O + Oxaloacetate (R00351, EC 2.3.3.1). Catalysed by citrate synthase: 123882239, 123899964, 123917191.
2) Citrate <=> Isocitrate. Citrate <=> cis-Aconitate + H2O (R01325, EC 4.2.1.3). Catalysed by aconitate hydratase: 123893094, 123897459, 123897509, 123908006, 123920304. Then: Isocitrate <=> cis-Aconitate + H2O (R01900, EC 4.2.1.3). Catalysed by aconitate hydratase: 123893094, 123897459, 123897509, 123908006, 123920304. Alternatively: Citrate <=> Isocitrate (R01324, EC 4.2.1.3). Catalysed by aconitate hydratase: 123893094, 123897459, 123897509, 123908006, 123920304.
3) Isocitrate => 2-Oxoglutarate. Isocitrate + NADP+ <=> Oxalosuccinate + NADPH + H+ (R01899, EC 1.1.1.42). Catalysed by isocitrate dehydrogenase: 123893853, 123906615, 123920782. Then: Oxalosuccinate <=> 2-Oxoglutarate + CO2 (R00268, EC 1.1.1.42). Catalysed by isocitrate dehydrogenase: 123893853, 123906615, 123920782. Alternatively: Isocitrate + NADP+ <=> 2-Oxoglutarate + CO2 + NADPH + H+ (R00267, EC 1.1.1.42). Catalysed by isocitrate dehydrogenase: 123893853, 123906615, 123920782. Alternatively: Isocitrate + NAD+ <=> 2-Oxoglutarate + CO2 + NADH + H+ (R00709, EC 1.1.1.41). Catalysed by isocitrate dehydrogenase (NAD+): 123882446, 123905637, 123907079, 123915868.
4) 2-Oxoglutarate + Enzyme N6-(lipoyl)lysine => [Dihydrolipoyllysine-residue succinyltransferase] S-succinyldihydrolipoyllysine. 2-Oxoglutarate + Thiamin diphosphate <=> 3-Carboxy-1-hydroxypropyl-ThPP + CO2 (R00621, EC 1.2.4.2). Catalysed by 2-oxoglutarate dehydrogenase E1 component: 123883172, 123883342, 123922625, 123923937. Then: 3-Carboxy-1-hydroxypropyl-ThPP + Enzyme N6-(lipoyl)lysine <=> [Dihydrolipoyllysine-residue succinyltransferase] S-succinyldihydrolipoyllysine + Thiamin diphosphate (R03316, EC 1.2.4.2). Catalysed by 2-oxoglutarate dehydrogenase E1 component: 123883172, 123883342, 123922625, 123923937. Alternatively: 2-Oxoglutarate + Enzyme N6-(lipoyl)lysine <=> [Dihydrolipoyllysine-residue succinyltransferase] S-succinyldihydrolipoyllysine + CO2 (R01700, EC 1.2.4.2). Catalysed by 2-oxoglutarate dehydrogenase E1 component: 123883172, 123883342, 123922625, 123923937.
5) [Dihydrolipoyllysine-residue succinyltransferase] S-succinyldihydrolipoyllysine <=> Succinyl-CoA + Enzyme N6-(dihydrolipoyl)lysine. Succinyl-CoA + Enzyme N6-(dihydrolipoyl)lysine <=> CoA + [Dihydrolipoyllysine-residue succinyltransferase] S-succinyldihydrolipoyllysine (R02570, EC 2.3.1.61). Catalysed by 2-oxoglutarate dehydrogenase E2 component (dihydrolipoamide succinyltransferase): 123920905.
6) Enzyme N6-(dihydrolipoyl)lysine <=> Enzyme N6-(lipoyl)lysine. Enzyme N6-(dihydrolipoyl)lysine + NAD+ <=> Enzyme N6-(lipoyl)lysine + NADH + H+ (R07618, EC 1.8.1.4). Catalysed by dihydrolipoyl dehydrogenase: 123885318, 123885417, 123907229, 123921189.
7) Succinyl-CoA <=> Succinate. GTP + Succinate + CoA <=> GDP + Orthophosphate + Succinyl-CoA (R00432, EC 6.2.1.4). Catalysed by succinyl-CoA synthetase alpha subunit: 123907996; succinyl-CoA synthetase beta subunit: 123913260. Alternatively: ITP + Succinate + CoA <=> IDP + Orthophosphate + Succinyl-CoA (R00727, EC 6.2.1.4). Catalysed by succinyl-CoA synthetase alpha subunit: 123907996; succinyl-CoA synthetase beta subunit: 123913260.
8) Succinate <=> Fumarate. Quinone + Succinate <=> Hydroquinone + Fumarate (R02164, EC 1.3.5.1). Catalysed by succinate dehydrogenase (ubiquinone) flavoprotein subunit: 123908048, 123920824; succinate dehydrogenase (ubiquinone) iron-sulfur subunit: 123890201; succinate dehydrogenase (ubiquinone) cytochrome b560 subunit: 123920303; succinate dehydrogenase (ubiquinone) subunit 4: 123911282.
9) Fumarate <=> (S)-Malate. (S)-Malate <=> Fumarate + H2O (R01082, EC 4.2.1.2). Catalysed by fumarate hydratase, class II: 123883079.
10) (S)-Malate <=> Oxaloacetate. (S)-Malate + NAD+ <=> Oxaloacetate + NADH + H+ (R00342, EC 1.1.1.37). Catalysed by malate dehydrogenase: 123884259, 123895777, 123903023; malate dehydrogenase: 123884257, 123895313, 123908701, 123909054, 123918093.

Pyruvate oxidation, pyruvate => acetyl-CoA (module M00307, complete in this genome):
1) Pyruvate + Thiamin diphosphate => 2-(alpha-Hydroxyethyl)thiamine diphosphate. Pyruvate + Thiamin diphosphate <=> 2-(alpha-Hydroxyethyl)thiamine diphosphate + CO2 (R00014, EC 1.2.4.1). Catalysed by pyruvate dehydrogenase E1 component subunit alpha: 123884699, 123895339, 123906837; pyruvate dehydrogenase E1 component subunit beta: 123890800, 123908648, 123910575, 123914343.
2) 2-(alpha-Hydroxyethyl)thiamine diphosphate + Enzyme N6-(lipoyl)lysine <=> [Dihydrolipoyllysine-residue acetyltransferase] S-acetyldihydrolipoyllysine + Thiamin diphosphate (R03270, EC 1.2.4.1). Catalysed by pyruvate dehydrogenase E1 component subunit alpha: 123884699, 123895339, 123906837; pyruvate dehydrogenase E1 component subunit beta: 123890800, 123908648, 123910575, 123914343.
3) [Dihydrolipoyllysine-residue acetyltransferase] S-acetyldihydrolipoyllysine <=> Acetyl-CoA + Enzyme N6-(dihydrolipoyl)lysine. Acetyl-CoA + Enzyme N6-(dihydrolipoyl)lysine <=> CoA + [Dihydrolipoyllysine-residue acetyltransferase] S-acetyldihydrolipoyllysine (R02569, EC 2.3.1.12). Catalysed by pyruvate dehydrogenase E2 component (dihydrolipoyllysine-residue acetyltransferase): 123884488, 123900241, 123918800, 123920623.
- Alternative to steps 1-3: Pyruvate => Acetyl-CoA. Pyruvate + CoA + NAD+ <=> Acetyl-CoA + CO2 + NADH + H+ (R00209, EC 1.2.1.104). Catalysed by pyruvate dehydrogenase E1 component subunit alpha: 123884699, 123895339, 123906837; pyruvate dehydrogenase E1 component subunit beta: 123890800, 123908648, 123910575, 123914343; dihydrolipoyl dehydrogenase: 123885318, 123885417, 123907229, 123921189; pyruvate dehydrogenase E2 component (dihydrolipoyllysine-residue acetyltransferase): 123884488, 123900241, 123918800, 123920623.
4) Enzyme N6-(dihydrolipoyl)lysine <=> Enzyme N6-(lipoyl)lysine. Reaction R07618 (123885318, 123885417, 123907229, 123921189), as in step 6 of module M00009.

Further reactions:
- Acetyl-CoA + Oxaloacetate <=> Citrate. ATP + Citrate + CoA <=> ADP + Orthophosphate + Acetyl-CoA + Oxaloacetate (R00352, EC 2.3.3.8). Catalysed by ATP citrate (pro-S)-lyase: 123883901, 123893857, 123906895.
- Oxaloacetate => Phosphoenolpyruvate. ATP + Oxaloacetate <=> ADP + Phosphoenolpyruvate + CO2 (R00341, EC 4.1.1.49). Catalysed by phosphoenolpyruvate carboxykinase (ATP): 123893633, 123903736, 123921479.

Modules complete in this genome:
- Citrate cycle, first carbon oxidation, oxaloacetate => 2-oxoglutarate (M00010)
- Citrate cycle, second carbon oxidation, 2-oxoglutarate => oxaloacetate (M00011)
- Gluconeogenesis, oxaloacetate => fructose-6P (M00003)
- Citrate cycle (TCA cycle, Krebs cycle) (M00009)
- Pyruvate oxidation, pyruvate => acetyl-CoA (M00307)
